A KEGG organism pathway
Organism: Acaryochloris marina (Prokaryotes > Bacteria > Cyanobacteriota > Acaryochloris)
Genes are placed on KEGG's reference pathway by orthology. The organism may not use every step.

Reaction sequence 1 (genes listed for only part of it)
(1) Palmitoyl-CoA => trans-Hexadec-2-enoyl-CoA. Palmitoyl-CoA + FAD <=> trans-Hexadec-2-enoyl-CoA + FADH2 (R01279, EC 1.3.99.-). Catalysed by acyl-CoA dehydrogenase: AM1_2150.
(2) trans-Hexadec-2-enoyl-CoA <=> (S)-3-Hydroxyhexadecanoyl-CoA. Reaction R04738. No gene is listed for this step.
(3) (S)-3-Hydroxyhexadecanoyl-CoA <=> 3-Oxopalmitoyl-CoA. (S)-3-Hydroxyhexadecanoyl-CoA + NAD+ <=> 3-Oxopalmitoyl-CoA + NADH + H+ (R04737, EC 1.1.1.35). Catalysed by 3-hydroxyacyl-CoA dehydrogenase: AM1_2148.
(4) 3-Oxopalmitoyl-CoA <=> Tetradecanoyl-CoA + Acetyl-CoA. Tetradecanoyl-CoA + Acetyl-CoA <=> CoA + 3-Oxopalmitoyl-CoA (R03991, EC 2.3.1.16). Catalysed by acetyl-CoA acyltransferase: AM1_2149.
(5) Tetradecanoyl-CoA => trans-Tetradec-2-enoyl-CoA. Tetradecanoyl-CoA + FAD <=> trans-Tetradec-2-enoyl-CoA + FADH2 (R03990, EC 1.3.99.-). Catalysed by acyl-CoA dehydrogenase: AM1_2150.
(6) trans-Tetradec-2-enoyl-CoA <=> (S)-3-Hydroxytetradecanoyl-CoA. Reaction R04740. No gene is listed for this step.
(7) (S)-3-Hydroxytetradecanoyl-CoA <=> 3-Oxotetradecanoyl-CoA. (S)-3-Hydroxytetradecanoyl-CoA + NAD+ <=> 3-Oxotetradecanoyl-CoA + NADH (R04739, EC 1.1.1.35). Catalysed by 3-hydroxyacyl-CoA dehydrogenase: AM1_2148.
(8) 3-Oxotetradecanoyl-CoA <=> Lauroyl-CoA + Acetyl-CoA. Lauroyl-CoA + Acetyl-CoA <=> CoA + 3-Oxotetradecanoyl-CoA (R03858, EC 2.3.1.16). Catalysed by acetyl-CoA acyltransferase: AM1_2149.
(9) Lauroyl-CoA => 2-trans-Dodecenoyl-CoA. Lauroyl-CoA + FAD <=> 2-trans-Dodecenoyl-CoA + FADH2 (R03857, EC 1.3.99.-). Catalysed by acyl-CoA dehydrogenase: AM1_2150.
(10) 2-trans-Dodecenoyl-CoA <=> (S)-3-Hydroxydodecanoyl-CoA. Reaction R04170. No gene is listed for this step.
(11) (S)-3-Hydroxydodecanoyl-CoA <=> 3-Oxododecanoyl-CoA. (S)-3-Hydroxydodecanoyl-CoA + NAD+ <=> 3-Oxododecanoyl-CoA + NADH + H+ (R04741, EC 1.1.1.35). Catalysed by 3-hydroxyacyl-CoA dehydrogenase: AM1_2148.
(12) 3-Oxododecanoyl-CoA <=> Decanoyl-CoA + Acetyl-CoA. Decanoyl-CoA + Acetyl-CoA <=> CoA + 3-Oxododecanoyl-CoA (R04742, EC 2.3.1.16). Catalysed by acetyl-CoA acyltransferase: AM1_2149.
(13) Decanoyl-CoA => trans-Dec-2-enoyl-CoA. Decanoyl-CoA + FAD <=> trans-Dec-2-enoyl-CoA + FADH2 (R04754, EC 1.3.99.-). Catalysed by acyl-CoA dehydrogenase: AM1_2150.
(14) trans-Dec-2-enoyl-CoA <=> (S)-Hydroxydecanoyl-CoA. Reaction R04744. No gene is listed for this step.
(15) (S)-Hydroxydecanoyl-CoA <=> 3-Oxodecanoyl-CoA. (S)-Hydroxydecanoyl-CoA + NAD+ <=> 3-Oxodecanoyl-CoA + NADH + H+ (R04743, EC 1.1.1.35). Catalysed by 3-hydroxyacyl-CoA dehydrogenase: AM1_2148.
(16) 3-Oxodecanoyl-CoA <=> Octanoyl-CoA + Acetyl-CoA. Octanoyl-CoA + Acetyl-CoA <=> CoA + 3-Oxodecanoyl-CoA (R03778, EC 2.3.1.16). Catalysed by acetyl-CoA acyltransferase: AM1_2149.
(17) Octanoyl-CoA => trans-Oct-2-enoyl-CoA. Octanoyl-CoA + FAD <=> trans-Oct-2-enoyl-CoA + FADH2 (R03777, EC 1.3.99.-). Catalysed by acyl-CoA dehydrogenase: AM1_2150.
(18) trans-Oct-2-enoyl-CoA <=> (S)-3-Hydroxyoctanoyl-CoA. Reaction R04746. No gene is listed for this step.
(19) (S)-3-Hydroxyoctanoyl-CoA <=> 3-Oxooctanoyl-CoA. (S)-3-Hydroxyoctanoyl-CoA + NAD+ <=> 3-Oxooctanoyl-CoA + NADH + H+ (R04745, EC 1.1.1.35). Catalysed by 3-hydroxyacyl-CoA dehydrogenase: AM1_2148.
(20) 3-Oxooctanoyl-CoA <=> Hexanoyl-CoA + Acetyl-CoA. Hexanoyl-CoA + Acetyl-CoA <=> CoA + 3-Oxooctanoyl-CoA (R04747, EC 2.3.1.16). Catalysed by acetyl-CoA acyltransferase: AM1_2149.
(21) Hexanoyl-CoA => trans-Hex-2-enoyl-CoA. Hexanoyl-CoA + FAD <=> trans-Hex-2-enoyl-CoA + FADH2 (R04751, EC 1.3.99.-). Catalysed by acyl-CoA dehydrogenase: AM1_2150.
(22) trans-Hex-2-enoyl-CoA <=> (S)-Hydroxyhexanoyl-CoA. Reaction R04749. No gene is listed for this step.
(23) (S)-Hydroxyhexanoyl-CoA <=> 3-Oxohexanoyl-CoA. (S)-Hydroxyhexanoyl-CoA + NAD+ <=> 3-Oxohexanoyl-CoA + NADH + H+ (R04748, EC 1.1.1.35). Catalysed by 3-hydroxyacyl-CoA dehydrogenase: AM1_2148.
(24) 3-Oxohexanoyl-CoA <=> Butanoyl-CoA + Acetyl-CoA. Acetyl-CoA + Butanoyl-CoA <=> CoA + 3-Oxohexanoyl-CoA (R01177, EC 2.3.1.16). Catalysed by acetyl-CoA acyltransferase: AM1_2149.
(25) Butanoyl-CoA => Crotonoyl-CoA. Butanoyl-CoA + FAD <=> FADH2 + Crotonoyl-CoA (R01175, EC 1.3.99.-). Catalysed by acyl-CoA dehydrogenase: AM1_2150.
(26) Crotonoyl-CoA <=> (S)-3-Hydroxybutanoyl-CoA. Reaction R03026. No gene is listed for this step.
(27) (S)-3-Hydroxybutanoyl-CoA <=> Acetoacetyl-CoA. (S)-3-Hydroxybutanoyl-CoA + NAD+ <=> Acetoacetyl-CoA + NADH + H+ (R01975, EC 1.1.1.35). Catalysed by 3-hydroxyacyl-CoA dehydrogenase: AM1_2148.
(28) Acetoacetyl-CoA <=> Acetyl-CoA. 2 Acetyl-CoA <=> CoA + Acetoacetyl-CoA (R00238, EC 2.3.1.16). Catalysed by acetyl-CoA acyltransferase: AM1_2149.

Further reactions
* Hexadecanoic acid <=> Palmitoyl-CoA. ATP + Hexadecanoic acid + CoA <=> AMP + Palmitoyl-CoA + Diphosphate (R01280, EC 6.2.1.3). Catalysed by long-chain-fatty-acid---CoA ligase: AM1_5562, AM1_2147.
* Primary alcohol <=> Aldehyde. Primary alcohol + NAD+ <=> Aldehyde + NADH + H+ (R00623, EC 1.1.1.1). Catalysed by S-(hydroxymethyl)glutathione dehydrogenase / alcohol dehydrogenase: AM1_2463; acetaldehyde dehydrogenase / alcohol dehydrogenase: AM1_0442; alcohol dehydrogenase, propanol-preferring: AM1_D0148.
* Aldehyde <=> Fatty acid. Aldehyde + NAD+ + H2O <=> Fatty acid + NADH + H+ (R00631, EC 1.2.1.3). Catalysed by aldehyde dehydrogenase (NAD+): AM1_3110, AM1_1336.

Compounds on the reference map, across all species
CoA; Acetyl-CoA; Aldehyde; Butanoyl-CoA; Palmitoyl-CoA; Fatty acid; Primary alcohol; Acyl-carrier protein; Hexadecanoic acid; Acetoacetyl-CoA; Reduced rubredoxin; Oxidized rubredoxin; Glutarate; Hexadecanal; Glutaryl-CoA; Long-chain fatty acid; 1-Hexadecanol; Crotonoyl-CoA; (S)-3-Hydroxybutanoyl-CoA; Alkane; Lauroyl-CoA; Octanoyl-CoA; Tetradecanoyl-CoA; L-Palmitoylcarnitine; 2-trans-Dodecenoyl-CoA; omega-Hydroxy fatty acid; (R)-3-Hydroxybutanoyl-CoA; alpha-Hydroxy fatty acid; (S)-3-Hydroxyhexadecanoyl-CoA; 3-Oxopalmitoyl-CoA; (S)-3-Hydroxytetradecanoyl-CoA; 3-Oxotetradecanoyl-CoA; (S)-3-Hydroxydodecanoyl-CoA; 3-Oxododecanoyl-CoA; (S)-Hydroxydecanoyl-CoA; 3-Oxodecanoyl-CoA; (S)-3-Hydroxyoctanoyl-CoA; 3-Oxooctanoyl-CoA; (S)-Hydroxyhexanoyl-CoA; 3-Oxohexanoyl-CoA; Hexanoyl-CoA; trans-Hex-2-enoyl-CoA; trans-Hexadec-2-enoyl-CoA; trans-Tetradec-2-enoyl-CoA; Decanoyl-CoA; trans-Dec-2-enoyl-CoA; trans-Oct-2-enoyl-CoA; trans,cis-Lauro-2,6-dienoyl-CoA; cis,cis-3,6-Dodecadienoyl-CoA; Long-chain acyl-[acyl-carrier protein]

The pathway described above: Fatty acid degradation - Acaryochloris marina
KEGG pathway amr00071
Class: Metabolism > Lipid metabolism

Modules complete in this genome
* beta-Oxidation, acyl-CoA synthesis (M00086)
